Organism: Moellerella wisconsensis W65, genome GCF_022592395.1 (Gammaproteobacteria); 8 of 12 orthologous groups of one pathway present.

- AtpA, FoF1-type ATP synthase, alpha subunit (COG0056; EC 7.1.2.2): MNY66_RS00120 (WP_047254866.1, 513 aa)
  ATP + H2O + 4 H(+)(in) = ADP + phosphate + 5 H(+)(out)
- AtpD, FoF1-type ATP synthase, beta subunit (COG0055; EC 7.1.2.2): MNY66_RS00110 (WP_047254864.1, 460 aa)
  ATP + H2O + 4 H(+)(in) = ADP + phosphate + 5 H(+)(out)
- AtpG, FoF1-type ATP synthase, gamma subunit (COG0224; EC 7.1.2.2): MNY66_RS00115 (WP_047254865.1, 287 aa)
  ATP + H2O + 4 H(+)(in) = ADP + phosphate + 5 H(+)(out)
- AtpH, FoF1-type ATP synthase, delta subunit (COG0712; EC 7.1.2.2): MNY66_RS00125 (WP_047254867.1, 177 aa)
  ATP + H2O + 4 H(+)(in) = ADP + phosphate + 5 H(+)(out)
- AtpC, FoF1-type ATP synthase, epsilon subunit (COG0355; EC 7.1.2.2): MNY66_RS00105 (WP_047254863.1, 141 aa)
  ATP + H2O + 4 H(+)(in) = ADP + phosphate + 5 H(+)(out)
- AtpB, FoF1-type ATP synthase, membrane subunit a (COG0356; EC 7.1.2.2): MNY66_RS00140 (WP_047254869.1, 274 aa)
  ATP + H2O + 4 H(+)(in) = ADP + phosphate + 5 H(+)(out)
- AtpF, FoF1-type ATP synthase, membrane subunit b or b' (COG0711; EC 7.1.2.2): MNY66_RS00130 (WP_047254868.1, 156 aa)
  ATP + H2O + 4 H(+)(in) = ADP + phosphate + 5 H(+)(out)
- AtpI, FoF1-type ATP synthase accessory protein AtpI (COG3312; EC 7.1.2.2): MNY66_RS00145 (WP_047254870.1, 125 aa)
  ATP + H2O + 4 H(+)(in) = ADP + phosphate + 5 H(+)(out)
Not found in this genome: AtpE (COG0636), AtpZ (COG5336), Atp1 (COG5756), AtpR (COG5757)

Pathway or system: FoF1-type ATP synthase.
